ent-kaurene biosynthesis I

Organism: Lactuca sativa
Source: LettuceCyc enzyme list, placed on PMN pathways by enzyme name (computationally predicted pathway/genome database)

Identifier: PWY-5032
Pathway class: Gibberellin and Gibberellin Precursor Biosynthesis
Part of: superpathway of gibberellin GA12 biosynthesis
Linked pathways: ent-kaurene -> GA12 biosynthesis
Evidence in the reference record: experimental

Summary (from the reference record of this pathway):
General information: The biosynthesis of ent-kaurene represents the first committed step in the biosynthesis of gibberellins in the terpenoid biosynthesis. As diterpenoids, gibberellins are synthesized from the geranylgeranyl diphosphate (GGPP), which is also an essential precursor in the biosynthesis of several isoprenoids necessary for plant growth and development such as carotenoids, prenyl quinines, chlorophylls and formation of geranygeranylated proteins. GGPP synthase catalyzes the condensation of IPP (originating, in plants, from the plastidic methylerythritol phosphate pathway I) with an allylic prenyl diphosphate FPP to give GGPP. Cyclization of the linear GGPP to the tetracyclic ent-kaurene occurs in two steps; first GGPP is converted to the bicyclic compound ent-copalyl diphosphate by an enzyme called copalyl diphosphate synthase (CPS) which is then converted to ent-kaurene by an ent-kaurene synthase (KS). In Arabidopsis, these enzymes have been shown to be localized in plastids. In the fungi Gibberella fujikuroi and Phaeosphaeria spp. CPS and KS activities reside in the same protein, albeit in separate catalytic sites [PMID 9268298, 10644675, 10803977]. In plants, however, both activities are carried by two separate enzymes. In Arabidopsis CPS transcripts are present in much lower quantities than those of KS transcripts, indicating that CPS may act as a bottle-neck regulator functioning as a branch point in terpenoid biosynthesis, and committing to the synthesis of ent-kaurenoids and GAs.

Reaction steps:
1. geranylgeranyl diphosphate => (-)-ent-copalyl diphosphate (EC 5.5.1.13; 5.5.1.13-RXN)
   enzyme: ent-copalyl diphosphate synthase, encoded by LSAT_1_V5_GN_9_3541
2. (-)-ent-copalyl diphosphate => diphosphate + ent-kaurene (EC 4.2.3.19; 4.2.3.19-RXN)
   enzyme: ent-kaurene synthase, encoded by LSAT_1_V5_GN_4_30941, LSAT_1_V5_GN_6_79121, LSAT_1_V5_GN_3_69740

Genes (4): LSAT_1_V5_GN_9_3541, LSAT_1_V5_GN_4_30941, LSAT_1_V5_GN_6_79121, LSAT_1_V5_GN_3_69740
